Glycine biosynthesis in Kitasatospora griseola

Class: Amino-acid biosynthesis. Proteins placed by automatic annotation (unreviewed entries).

Sub-pathway: glycine from L-serine
Step 1 of 1: glycine hydroxymethyltransferase (EC 2.1.2.1). Genes: glyA (TR51_34295, A0A0D0NWT4), glyA (TR51_34725, A0A0D0NX06), glyA (TR51_01240, A0A0D0PUT7)
  (6R)-5,10-methylene-5,6,7,8-tetrahydrofolate + glycine + H2O = (6S)-5,6,7,8-tetrahydrofolate + L-serine [RHEA:15481]
